MapMan bin: Coenzyme metabolism > coenzyme A biosynthesis > pantothenate kinase
Species: Magnolia biondii
Database: MapMan bin assignment (PLAZA 5.0)
Identifier: 7.4.2
Parent bin: Coenzyme metabolism > coenzyme A biosynthesis

Genes assigned to this bin (2):
- MBI16_g27091_MAGBIO
- MBI19_g17425_MAGBIO
